One subsystem of EMBL GEMs Kaistia adipata DSM 17808, a genome-scale metabolic model of Kaistia adipata DSM 17808: 13 reactions and 19 genes.
The model file names no subsystems; reactions are grouped by the subsystem or pathway that their identifiers have in BiGG, VMH, KEGG or MetaCyc, so a group may be only a fragment of its pathway.

- L-Aspartate + ATP <=> 4-Phospho-L-aspartate + ADP in the cytosol. Aspartate kinase (EC 2.7.2.4), encoded by WP_029075524.1.
- L-Aspartate 4-semialdehyde + Nicotinamide adenine dinucleotide phosphate + Phosphate <=> 4-Phospho-L-aspartate + H+ + Nicotinamide adenine dinucleotide phosphate - reduced in the cytosol. Aspartate-semialdehyde dehydrogenase (EC 1.2.1.11), encoded by WP_029075134.1.
- L-Allo-threonine + Nicotinamide adenine dinucleotide phosphate <=> L-2-Amino-3-oxobutanoate + H+ + Nicotinamide adenine dinucleotide phosphate - reduced in the cytosol. L-allo-threonine dehydrogenase (EC 1.1.1.381), no gene assigned.
- L-Homoserine + Nicotinamide adenine dinucleotide phosphate <=> L-Aspartate 4-semialdehyde + H+ + Nicotinamide adenine dinucleotide phosphate - reduced in the cytosol. Homoserine dehydrogenase (NADPH) (EC 1.1.1.3), encoded by WP_029073632.1.
- L-Aspartate 4-semialdehyde + Pyruvate => 2,3-Dihydrodipicolinate + H+ + 2 H2O in the cytosol. Dihydrodipicolinate synthase, encoded by WP_029073985.1 or WP_029076513.1 or WP_029077303.1.
- 2,3-Dihydrodipicolinate + H+ + Nicotinamide adenine dinucleotide phosphate - reduced => Nicotinamide adenine dinucleotide phosphate + 2,3,4,5-Tetrahydrodipicolinate in the cytosol. Dihydrodipicolinate reductase (NADPH) (EC 1.3.1.26), encoded by WP_035832282.1.
- H2O + Succinyl-CoA + 2,3,4,5-Tetrahydrodipicolinate => Coenzyme A + N-Succinyl-2-L-amino-6-oxoheptanedioate in the cytosol. Tetrahydrodipicolinate succinylase (EC 2.3.1.117), encoded by WP_029076963.1.
- 2-Oxoglutarate + N-Succinyl-LL-2,6-diaminoheptanedioate <=> L-Glutamate + N-Succinyl-2-L-amino-6-oxoheptanedioate in the cytosol. Succinyldiaminopimelate transaminase (EC 2.6.1.17), encoded by WP_029075623.1 or WP_029077281.1 or WP_035830456.1.
- ATP + L-Homoserine => ADP + H+ + O-Phospho-L-homoserine in the cytosol. Homoserine kinase (EC 2.7.1.39), encoded by WP_029075745.1.
- H2O + O-Phospho-L-homoserine => Phosphate + L-Threonine in the cytosol. Threonine synthase (EC 4.2.3.1), encoded by WP_029074837.1 or WP_029075739.1 or WP_084640075.1.
- H2O + N-Succinyl-LL-2,6-diaminoheptanedioate => LL-2,6-Diaminoheptanedioate + Succinate in the cytosol. Succinyl-diaminopimelate desuccinylase (EC 3.5.1.18), encoded by WP_029074087.1 or WP_029076964.1.
- LL-2,6-Diaminoheptanedioate <=> Meso-2,6-Diaminoheptanedioate in the cytosol. Diaminopimelate epimerase (EC 5.1.1.7), encoded by WP_029074891.1.
- Meso-2,6-Diaminoheptanedioate + H+ => CO2 + L-Lysine in the cytosol. Diaminopimelate decarboxylase (EC 4.1.1.20), encoded by WP_029075170.1.

Subsystem: Threonine and Lysine Metabolism